Erythritol degradation in Sphingopyxis indica

Class: Carbohydrate metabolism. Proteins placed by automatic annotation (unreviewed entries).

Member: L-erythrulose-1-phosphate isomerase (EC 5.3.1.33). Genes: tpiA (SAMN06295955_101194, A0A239DDE6)
  L-erythrulose 1-phosphate = D-erythrulose 4-phosphate [RHEA:49588]
